# Two-component system - Zymomonas mobilis subsp. mobilis CP4 = NRRL B-14023
KEGG pathway zmc02020
Organism: Zymomonas mobilis subsp. mobilis CP4 = NRRL B-14023 (Prokaryotes > Bacteria > Alphaproteobacteria > Zymomonas)
Derived from the reference map by orthology, which does not show that the pathway is active here.
Class: Environmental Information Processing > Signal transduction

Two-component signal transduction systems enable bacteria to sense, respond, and adapt to changes in their environment or in their intracellular state. Each two-component system consists of a sensor protein-histidine kinase (HK) and a response regulator (RR). In the prototypical two-component pathway, the sensor HK phosphorylates its own conserved His residue in response to a signal(s) in the environment. Subsequently, the phosphoryl group of HK is transferred onto a specific Asp residue on the RR. The activated RR can then effect changes in cellular physiology, often by regulating gene expression. Two-component pathways thus often enable cells to sense and respond to stimuli by inducing changes in transcription.

Interactions and regulation (reference wiring, genes placed by orthology):
* Key: -> activation, -| inhibition, => induced expression, =| repressed expression, --- binding, -+- dissociation, ..> indirect effect, -/- lost interaction, ... state change.
* Orthophosphate is linked to A265_00170 [phoR]/A265_01234 [phoR] (relation type not given)
* A265_00170 [phoR]/A265_01234 [phoR] -> phoB (phosphorylation)
* A265_00529 [glnD] -> glnB
* Nitrogen is linked to kinB (relation type not given)
* kinB -> glnG (phosphorylation)
* glnG => nifA
* baeS -> baeR (phosphorylation)
* the complex of cheA_2 + tar/A265_00426 [mcp]/A265_01138 [mcp] + cheW -> cheY; cheA_1/A265_00428 [cheB]/A265_01142 [cheB] (phosphorylation)
* cheA_1/A265_00428 [cheB]/A265_01142 [cheB] -| tar/A265_00426 [mcp]/A265_01138 [mcp] (demethylation)
* cheR -> tar/A265_00426 [mcp]/A265_01138 [mcp] (methylation)
* divK -| A265_00675 [cckA] (indirect effect)
* A265_00675 [cckA] -> A265_00540 [chpT] (phosphorylation)
* A265_00540 [chpT] -> ctrA (phosphorylation)
* A265_00658 [flgM] -| fliA

Genes:
* dnaA (A265_00001): Chromosomal replication initiator protein DnaA [K02313]
* baeS (A265_00028): Signal transduction histidine-protein kinase BaeS [K14980; EC 2.7.13.3]
* baeR (A265_00029): Transcriptional regulatory protein BaeR [K14981]
* phoB (A265_00168): Phosphate regulon transcriptional regulatory protein phoB [K07657]
* A265_00170: sensor protein KdpD [K07636; EC 2.7.13.3]
* kinB (A265_00206): Alginate biosynthesis sensor protein kinB [K13598; EC 2.7.13.3]
* glnG (A265_00207): Nitrogen regulation protein NR(I) [K13599]
* pstS (A265_00275): Phosphate-binding protein pstS precursor [K02040]
* petC (A265_00355): Cytochrome c1 precursor [K00413]
* petB (A265_00356): Cytochrome b [K00412]
* petA (A265_00357): Ubiquinol-cytochrome c reductase iron-sulfur subunit [K00411; EC 7.1.1.8]
* A265_00400: polysaccharide export protein Wza [K01991]
* A265_00426: methyl-accepting chemotaxis protein II [K03406]
* cheA_1 (A265_00427): Chemotaxis protein CheA [K03412; EC 3.1.1.61, 3.5.1.44]
* A265_00428: chemotaxis-specific methylesterase [K03412; EC 3.1.1.61, 3.5.1.44]
* A265_00455: acetoacetate metabolism regulatory protein AtoC [K10941]
* A265_00529: PII uridylyl-transferase [K00990; EC 2.7.7.59]
* A265_00540: hypothetical protein [K13588]
* zraR (A265_00650): Transcriptional regulatory protein ZraR [K10943]
* hag (A265_00651): Flagellin [K02406]
* fliA (A265_00654): Sigma-F factor [K02405]
* A265_00658: flagellar biosynthesis anti-sigma factor FlgM [K02398]
* A265_00661: flagellar motor protein MotA [K02556]
* A265_00673: flagellar motor protein MotA [K02556]
* A265_00675: Blue-light-activated protein [K13587; EC 2.7.13.3]
* glnA (A265_00779): Glutamine synthetase [K01915; EC 6.3.1.2]
* glnB (A265_00780): Nitrogen regulatory protein P-II [K04751]
* A265_00786: Citrate lyase subunit beta-like protein [K01644; EC 4.1.3.34]
* sacC (A265_00888): Extracellular sucrase [K00692; EC 2.4.1.10]
* sacB (A265_00889): Levansucrase [K00692; EC 2.4.1.10]
* A265_00971: RNA polymerase factor sigma-54 [K03092]
* divK (A265_00994): Polar-differentiation response regulator divK [K11443]
* mucD (A265_01006): putative periplasmic serine endoprotease DegP-like precursor [K04771; EC 3.4.21.107]
* tar (A265_01035): Aspartate chemoreceptor protein [K03406]
* yfkJ (A265_01089): Low molecular weight protein-tyrosine-phosphatase yfkJ [K25307; EC 3.1.3.48]
* phoC (A265_01100): Major phosphate-irrepressible acid phosphatase precursor [K09474; EC 3.1.3.2]
* A265_01126: beta-lactamase/D-alanine carboxypeptidase [K01467; EC 3.5.2.6]
* A265_01138: methyl-accepting protein IV [K03406]
* cheA_2 (A265_01140): Chemotaxis protein CheA [K03407; EC 2.7.13.3]
* cheR (A265_01141): Chemotaxis protein methyltransferase [K00575; EC 2.1.1.80]
* A265_01142: CheB methylesterase [K03412; EC 3.1.1.61, 3.5.1.44]
* cheY (A265_01144): putative chemotaxis protein CheY [K03413]
* cheW (A265_01145): Chemotaxis protein CheW [K03408]
* A265_01234: Signal transduction histidine kinase regulating C4-dicarboxylate transport system [K07636; EC 2.7.13.3]
* maeA (A265_01241): NAD-dependent malic enzyme [K00027; EC 1.1.1.38]
* nifA (A265_01362): Nif-specific regulatory protein [K02584]
* cydB (A265_01587): Cytochrome d ubiquinol oxidase subunit 2 [K00426; EC 7.1.1.7]
* appC (A265_01588): Cytochrome bd-II oxidase subunit 1 [K00425; EC 7.1.1.7]
* mdtE (A265_01620): Multidrug resistance protein MdtE precursor [K07799]
* A265_01621: acriflavin resistance protein [K07788]
* A265_01622: acriflavin resistance protein [K07789]
* ctrA (A265_01739): Cell cycle response regulator CtrA [K13584]
* wecB (A265_01887): UDP-N-acetylglucosamine 2-epimerase [K01791; EC 5.1.3.14]

Compounds on the reference map, across all species:
Oxygen; Orthophosphate; Pyruvate; L-Glutamate; D-Glucose; Manganese; Oxaloacetate; Zinc cation; Succinate; L-Aspartate; L-Glutamine; Copper; Nitrite; D-Glucose 6-phosphate; Fumarate; (S)-Malate; Citrate; Acetoacetate; CO; Potassium cation; Nitrate; Hydrogen; Nickel; Magnesium cation; Ubiquinone; Nitric oxide; L-Noradrenaline; Nitrogen; L-Adrenaline; Menaquinone; L-Fucose; Trimethylamine N-oxide; Bacitracin; Tetrathionate; (3R)-3-Hydroxydodecanoyl-[acyl-carrier protein]; 2-Demethylmenaquinone; Fe-enterobactin; Vancomycin; Lead; Polymyxin B; N-(3-(S)-Hydroxybutyryl)homoserine lactone; 3-Hydroxy-palmitic acid methyl ester; Ramoplanin A2; Colistin sulfate; Fe3+; AI-2; 3',5'-Cyclic diGMP; CAI-1; 12-Methyltetradecanoic acid; cis-11-Methyl-2-dodecenoic acid; AIP-1; CSP; AIP-2; AIP-3; AIP-4; AgrD1 peptide

Related pathways:
* Oxidative phosphorylation; Peptidoglycan biosynthesis; Nitrogen metabolism; Bacterial chemotaxis; Flagellar assembly; Bacterial secretion system
